One subsystem of AGORA2 Acinetobacter lwoffii SH145, a genome-scale metabolic model of Acinetobacter lwoffii SH145, version 2.01: 3 reactions and 3 genes.

reaction | equation | compartment | EC | gene rule | PMID
Ornithine racemase | Ornithine <-> D-ornithinium(1+) | cytosol | - | HMPREF0017_RS13505 or HMPREF0017_RS01695 | -
D-threo-2,4-diaminopentanoate:NAD+ oxidoreductase (deaminating) | 2,4-Diaminopentanoate + H2O + NAD+ <-> 2-Amino-4-oxopentanoate + H+ + NADH + Ammonium | cytosol | - | WP_004279649.1 | -
D-threo-2,4-diaminopentanoate:NADP+ oxidoreductase(phosphorylating) | 2,4-Diaminopentanoate + H2O + NADP+ <-> 2-Amino-4-oxopentanoate + H+ + NADPH + Ammonium | cytosol | - | WP_004279649.1 | -

Subsystem: D-Arginine and D-ornithine metabolism